Lysine metabolism in Bifidobacterium breve ACS 071 V Sch8b
Subsystem of AGORA2 Bifidobacterium breve ACS 071 V Sch8b, a genome-scale metabolic model of Bifidobacterium breve ACS 071 V Sch8b, version 2.01. It holds 9 reactions and 13 genes.

1. Lysine biosynthesis AAA pathway 2/AcetylCoA to Lysine
   N2-Acetyl-L-aminoadipyl-delta-phosphate + Nicotinamide adenine dinucleotide phosphate - reduced → N2-Acetyl-L-aminoadipate semialdehyde + Nicotinamide adenine dinucleotide phosphate + hydrogenphosphate  (cytosol)
   Genes: WP_014483315.1 or HMPREF9228_RS00750

2. N2-(D-1-carboxylethyl)-L-lysine:NADP+ oxidoreductase (L-lysine-forming)
   Water + Lysopine + Nicotinamide adenine dinucleotide phosphate ⇌ proton + L-lysine + Nicotinamide adenine dinucleotide phosphate - reduced + Pyruvate  (cytosol)
   Genes: HMPREF9228_RS04990 or WP_003829067.1

3. 4-hydroxy-tetrahydrodipicolinate synthase
   L-Aspartate 4-semialdehyde + Pyruvate ⇌ 4-hydroxy-tetrahydrodipicolinate + Water + proton  (cytosol)
   Genes: 866777.3.1367.peg

4. 4-hydroxy-tetrahydrodipicolinate reductase
   4-hydroxy-tetrahydrodipicolinate + proton + Nicotinamide adenine dinucleotide - reduced ⇌ Water + Nicotinamide adenine dinucleotide + 2,3,4,5-Tetrahydrodipicolinate  (cytosol)
   Genes: 866777.3.1368.peg

5. tetrahydrodipicolinate succinylase, EC 2.3.1.117
   Water + Succinyl-CoA + 2,3,4,5-Tetrahydrodipicolinate → Coenzyme A + N-Succinyl-2-L-amino-6-oxoheptanedioate  (cytosol)
   Genes: 866777.3.1484.peg

6. succinyldiaminopimelate transaminase, EC 2.6.1.17
   2-Oxoglutarate + N-Succinyl-LL-2,6-diaminoheptanedioate ⇌ L-glutamate + N-Succinyl-2-L-amino-6-oxoheptanedioate  (cytosol)
   Genes: 866777.3.1151_8.peg or 866777.3.1691_9.peg

7. N-acetyl-L,L-diaminopimelate deacetylase, EC 3.5.1.47
   Water + N6-Acetyl-LL-2,6-diaminoheptanedioate ⇌ LL-2,6-Diaminoheptanedioate + Acetate  (cytosol)
   Genes: 866777.3.1191_17.peg

8. diaminopimelate epimerase, EC 5.1.1.7
   LL-2,6-Diaminoheptanedioate ⇌ meso-2,6-Diaminoheptanedioate  (cytosol)
   Genes: WP_014483961.1 or HMPREF9228_RS05900

9. succinyl-diaminopimelate desuccinylase, EC 3.5.1.18
   Water + N-Succinyl-LL-2,6-diaminoheptanedioate → LL-2,6-Diaminoheptanedioate + Succinate  (cytosol)
   Genes: 866777.3.1772.peg